Tetrahydrofolylpolyglutamate biosynthesis in Metschnikowia pulcherrima

Class: Cofactor biosynthesis. Proteins placed by automatic annotation (unreviewed entries).

Member: tetrahydrofolate synthase (EC 6.3.2.17). Genes: HF325_004256 (A0A8H7LBQ4)
  (6S)-5,6,7,8-tetrahydrofolyl-(gamma-L-Glu)(n) + L-glutamate + ATP = (6S)-5,6,7,8-tetrahydrofolyl-(gamma-L-Glu)(n+1) + ADP + phosphate + H(+) [RHEA:10580]
Member: dihydrofolate synthase (EC 6.3.2.12). Genes: HF325_001124 (A0A8H7GW21)
  7,8-dihydropteroate + L-glutamate + ATP = 7,8-dihydrofolate + ADP + phosphate + H(+) [RHEA:23584]
